Pentose phosphate pathway - Xenorhabdus hominickii
KEGG pathway xho00030
Organism: Xenorhabdus hominickii (Prokaryotes > Bacteria > Enterobacteria > Xenorhabdus)
Genes are placed on KEGG's reference pathway by orthology. The organism may not use every step.
Class: Metabolism > Carbohydrate metabolism

The pentose phosphate pathway is a process of glucose turnover that produces NADPH as reducing equivalents and pentoses as essential parts of nucleotides. There are two different phases in the pathway. One is irreversible oxidative phase in which glucose-6P is converted to ribulose-5P by oxidative decarboxylation, and NADPH is generated. The other is reversible non-oxidative phase in which phosphorylated sugars are interconverted to generate xylulose-5P, ribulose-5P, and ribose-5P. Phosphoribosyl pyrophosphate (PRPP) formed from ribose-5P is an activated compound used in the biosynthesis of histidine and purine/pyrimidine nucleotides. This pathway map also shows the Entner-Doudoroff pathway where 6-P-gluconate is dehydrated and then cleaved into pyruvate and glyceraldehyde-3P.

## Pentose phosphate pathway (Pentose phosphate cycle) (module M00004, complete in this genome)
Step 1: beta-D-Glucose 6-phosphate => D-Glucono-1,5-lactone 6-phosphate. beta-D-Glucose 6-phosphate + NADP+ <=> D-Glucono-1,5-lactone 6-phosphate + NADPH + H+ (R02736, EC 1.1.1.363, 1.1.1.49). Catalysed by glucose-6-phosphate 1-dehydrogenase: A9255_04470. Alternatively: beta-D-Glucose 6-phosphate + NAD+ <=> D-Glucono-1,5-lactone 6-phosphate + NADH + H+ (R10907, EC 1.1.1.363). Catalysed by glucose-6-phosphate 1-dehydrogenase: A9255_04470.
Step 2: D-Glucono-1,5-lactone 6-phosphate => 6-Phospho-D-gluconate. D-Glucono-1,5-lactone 6-phosphate + H2O <=> 6-Phospho-D-gluconate (R02035, EC 3.1.1.31). Catalysed by 6-phosphogluconolactonase: A9255_09430.
Step 3: 6-Phospho-D-gluconate => D-Ribulose 5-phosphate. 6-Phospho-D-gluconate + NADP+ <=> D-Ribulose 5-phosphate + CO2 + NADPH + H+ (R01528, EC 1.1.1.44). Catalysed by 6-phosphogluconate dehydrogenase: A9255_09085. Alternatively: 6-Phospho-D-gluconate + NAD+ <=> D-Ribulose 5-phosphate + CO2 + NADH + H+ (R10221, EC 1.1.1.343). Catalysed by 6-phosphogluconate dehydrogenase: A9255_09085.
Step 4: D-Ribulose 5-phosphate <=> D-Xylulose 5-phosphate (R01529, EC 5.1.3.1). Catalysed by ribulose-phosphate 3-epimerase: A9255_15500.
Step 5: From the product of step 3: D-Ribulose 5-phosphate <=> D-Ribose 5-phosphate. D-Ribose 5-phosphate <=> D-Ribulose 5-phosphate (R01056, EC 5.3.1.6). Catalysed by ribose 5-phosphate isomerase A: A9255_11000.
Step 6: D-Ribose 5-phosphate + D-Xylulose 5-phosphate <=> Sedoheptulose 7-phosphate + D-Glyceraldehyde 3-phosphate. Sedoheptulose 7-phosphate + D-Glyceraldehyde 3-phosphate <=> D-Ribose 5-phosphate + D-Xylulose 5-phosphate (R01641, EC 2.2.1.1). Catalysed by transketolase: A9255_20535.
Step 7: Sedoheptulose 7-phosphate + D-Glyceraldehyde 3-phosphate <=> D-Erythrose 4-phosphate + D-Fructose 6-phosphate (R08575, EC 2.2.1.2). Catalysed by transaldolase: A9255_11930.
Step 8: D-Erythrose 4-phosphate + D-Xylulose 5-phosphate <=> D-Fructose 6-phosphate + D-Glyceraldehyde 3-phosphate. D-Fructose 6-phosphate + D-Glyceraldehyde 3-phosphate <=> D-Erythrose 4-phosphate + D-Xylulose 5-phosphate (R01067, EC 2.2.1.1). Catalysed by transketolase: A9255_20535.
Step 9: D-Fructose 6-phosphate <=> alpha-D-Glucose 6-phosphate. alpha-D-Glucose 6-phosphate <=> D-Fructose 6-phosphate (R13199, EC 5.3.1.9). Catalysed by glucose-6-phosphate isomerase: A9255_18490.
Step 10: alpha-D-Glucose 6-phosphate <=> beta-D-Glucose 6-phosphate (R02739, EC 5.3.1.9). Catalysed by glucose-6-phosphate isomerase: A9255_18490.

## Formaldehyde assimilation, ribulose monophosphate pathway (module M00345, partly present)
Step 1: D-Ribulose 5-phosphate + Formaldehyde <=> D-arabino-Hex-3-ulose 6-phosphate. Reaction R05338. No gene is listed for this step.
Step 2: D-arabino-Hex-3-ulose 6-phosphate <=> D-Fructose 6-phosphate. Reaction R05339. No gene is listed for this step.
Step 3: D-Fructose 6-phosphate => D-Fructose 1,6-bisphosphate. ATP + D-Fructose 6-phosphate <=> ADP + D-Fructose 1,6-bisphosphate (R00756, EC 2.7.1.11). Catalysed by 6-phosphofructokinase 1: A9255_14820.
Step 4: D-Fructose 1,6-bisphosphate <=> D-Glyceraldehyde 3-phosphate. D-Fructose 1,6-bisphosphate <=> Glycerone phosphate + D-Glyceraldehyde 3-phosphate (R01068, EC 4.1.2.13). Catalysed by fructose-bisphosphate aldolase, class II: A9255_20550; fructose-bisphosphate aldolase, class I: A9255_02820.

## Further reactions
D-Ribose 5-phosphate <=> 5-Phospho-alpha-D-ribose 1-diphosphate. ATP + D-Ribose 5-phosphate <=> AMP + 5-Phospho-alpha-D-ribose 1-diphosphate (R01049, EC 2.7.6.1). Catalysed by ribose-phosphate pyrophosphokinase: A9255_04115.
D-Fructose 1,6-bisphosphate => D-Fructose 6-phosphate. D-Fructose 1,6-bisphosphate + H2O <=> D-Fructose 6-phosphate + Orthophosphate (R00762, EC 3.1.3.11). Catalysed by fructose-1,6-bisphosphatase I: A9255_13760.
alpha-D-Glucose 6-phosphate <=> beta-D-Fructose 6-phosphate (R02740, EC 5.3.1.9). Catalysed by glucose-6-phosphate isomerase: A9255_18490.
D-Gluconic acid => 6-Phospho-D-gluconate. ATP + D-Gluconic acid <=> ADP + 6-Phospho-D-gluconate (R01737, EC 2.7.1.12). Catalysed by gluconokinase: gntK (A9255_12950).
D-Ribose <=> D-Ribose 5-phosphate. ATP + D-Ribose <=> ADP + D-Ribose 5-phosphate (R01051, EC 2.7.1.15). Catalysed by ribokinase: A9255_15415.
alpha-D-Ribose 1-phosphate <=> D-Ribose 5-phosphate (R01057, EC 5.4.2.2, 5.4.2.7). Catalysed by phosphoglucomutase: A9255_09675; phosphopentomutase: A9255_12140.
2-Deoxy-D-ribose 1-phosphate <=> 2-Deoxy-D-ribose 5-phosphate (R02749, EC 5.4.2.7). Catalysed by phosphopentomutase: A9255_12140.
2-Deoxy-D-ribose 5-phosphate <=> D-Glyceraldehyde 3-phosphate. 2-Deoxy-D-ribose 5-phosphate <=> D-Glyceraldehyde 3-phosphate + Acetaldehyde (R01066, EC 4.1.2.4). Catalysed by deoxyribose-phosphate aldolase: A9255_12150.
Deoxyribose <=> 2-Deoxy-D-ribose 5-phosphate. 2-Deoxy-D-ribose 5-phosphate + ADP <=> Deoxyribose + ATP (R02750, EC 2.7.1.15). Catalysed by ribokinase: A9255_15415.

## Modules complete in this genome
Pentose phosphate pathway (Pentose phosphate cycle) (M00004)
PRPP biosynthesis, ribose-5P => PRPP (M00005)
Pentose phosphate pathway, oxidative phase, glucose-6P => ribulose-5P (M00006)
Pentose phosphate pathway, non-oxidative phase, fructose-6P => ribose-5P (M00007)
